Organism: Avena sativa

Inferred computationally, by protein orthology, from the curated rice pathway; names of forms and residue numbers follow that pathway's proteins.

Steps (the source gives no order; links and order are inferred where one step's product is used by another):

Step 1: SnRK2 + ATP => phospho-SnRK2 + ADP
Inputs: ATP + Homologues of SnRK2-like
Outputs: ADP + Homologues of phospho-SnRK2 like
Location: cytosol
Enzyme or catalyst: Homologues of SnRK2-like, protein kinase activity
Where:
  Homologues of SnRK2-like = any of AVESA.00001b.r3.4Ag0000956, AVESA.00001b.r3.7Cg0001374, AVESA.00001b.r3.4Dg0001312
  Homologues of phospho-SnRK2 like = any of phospho-AVESA.00001b.r3.4Ag0000956, phospho-AVESA.00001b.r3.7Cg0001374, phospho-AVESA.00001b.r3.4Dg0001312
  phospho-AVESA.00001b.r3.4Ag0000956: with phosphorylated residue
  phospho-AVESA.00001b.r3.7Cg0001374: with phosphorylated residue
  phospho-AVESA.00001b.r3.4Dg0001312: with phosphorylated residue
Leads to: step 3

Step 2: CPK6-like + 6 Ca++ -> activated CPK6-like
Inputs: 4 Ca2+ + Homologues of CPK6 like
Outputs: Activated CPK6 like
Location: cytosol
Inhibited by: PP2C
Where:
  Homologues of CPK6 like = any of AVESA.00001b.r3.2Cg0002578, AVESA.00001b.r3.2Ag0001882, AVESA.00001b.r3.2Dg0001810
  Activated CPK6 like = complex of 4 Ca2+, Homologues of CPK6 like
  PP2C = any of Homologues of PP2C-30, Homologues of PP2C-like, AVESA.00001b.r3.5Ag0002223
  Homologues of PP2C-30 = any of AVESA.00001b.r3.4Cg0003422, AVESA.00001b.r3.1Dg0002776, AVESA.00001b.r3.5Ag0000383
  Homologues of PP2C-like = any of AVESA.00001b.r3.1Ag0003384, AVESA.00001b.r3.1Ag0001870, AVESA.00001b.r3.1Dg0001884
Leads to: step 3

Step 3: SLAC1-like + ATP => phospho-SLAC1-like + ATP
Inputs: ATP [cytosol] + Homologues of SLAC1-like [plasma membrane]
Outputs: ADP [cytosol] + Homologues of phospho-SLAC1-like [plasma membrane]
Enzyme or catalyst: Homologues of phospho-SnRK2 like [cytosol], protein kinase activity
Activated by: Activated CPK6 like [cytosol]
Where:
  Homologues of SLAC1-like = any of AVESA.00001b.r3.2Cg0002545, AVESA.00001b.r3.2Dg0001764, AVESA.00001b.r3.2Ag0001841
  Homologues of phospho-SLAC1-like = any of phospho-AVESA.00001b.r3.2Cg0002545, phospho-AVESA.00001b.r3.2Dg0001764, phospho-AVESA.00001b.r3.2Ag0001841
  phospho-AVESA.00001b.r3.2Cg0002545: with phosphorylated residue
  phospho-AVESA.00001b.r3.2Dg0001764: with phosphorylated residue
  phospho-AVESA.00001b.r3.2Ag0001841: with phosphorylated residue

Step 4: PP2C and SAPK8 form an PP2C:SAPK8 complex
Inputs: PP2C + Homologues of SnRK2-like
Outputs: PP2C:SnRK2 heterodimer
Location: cytosol
Where:
  PP2C:SnRK2 heterodimer = complex of PP2C, Homologues of SnRK2-like

Step 5: KAT1-like + ATP -> phospho-KAT1-like + ADP
Inputs: Homologues of KAT1 like [plasma membrane] + ATP [cytosol]
Outputs: ADP [cytosol] + Homologues of phospho KAT1 like [plasma membrane]
Where:
  Homologues of KAT1 like = any of AVESA.00001b.r3.6Dg0000198, AVESA.00001b.r3.6Cg0002276, AVESA.00001b.r3.6Ag0000478
  Homologues of phospho KAT1 like = any of phospho-AVESA.00001b.r3.6Dg0000198, phospho-AVESA.00001b.r3.6Cg0002276, phospho-AVESA.00001b.r3.6Ag0000478
  phospho-AVESA.00001b.r3.6Dg0000198: with phosphorylated residue
  phospho-AVESA.00001b.r3.6Cg0002276: with phosphorylated residue
  phospho-AVESA.00001b.r3.6Ag0000478: with phosphorylated residue

Genes (19): AVESA.00001b.r3.1Ag0001870, AVESA.00001b.r3.1Ag0003384, AVESA.00001b.r3.1Dg0001884, AVESA.00001b.r3.1Dg0002776, AVESA.00001b.r3.2Ag0001841, AVESA.00001b.r3.2Ag0001882, AVESA.00001b.r3.2Cg0002545, AVESA.00001b.r3.2Cg0002578, AVESA.00001b.r3.2Dg0001764, AVESA.00001b.r3.2Dg0001810, AVESA.00001b.r3.4Ag0000956, AVESA.00001b.r3.4Cg0003422, AVESA.00001b.r3.4Dg0001312, AVESA.00001b.r3.5Ag0000383, AVESA.00001b.r3.5Ag0002223, AVESA.00001b.r3.6Ag0000478, AVESA.00001b.r3.6Cg0002276, AVESA.00001b.r3.6Dg0000198, AVESA.00001b.r3.7Cg0001374

These steps make up the pathway: Abscisic acid (ABA) mediated signaling
Plant Reactome R-ASA-3899351; GO: abscisic acid-activated signaling pathway (GO:0009738)

Part of: ABA biosynthesis and mediated signaling; Response to Drought; HSFA7/ HSFA6B-regulatory network-induced by drought and ABA.; Response to salinity